A KEGG organism pathway
Organism: Oxynema aestuarii (Prokaryotes > Bacteria > Cyanobacteriota > Oxynema)
The steps and any description are KEGG's general ones. This genome's genes are matched to them by orthology.

Reaction sequence 1
1) D-Glucose 1-phosphate => dTDP-glucose. dTTP + D-Glucose 1-phosphate <=> Diphosphate + dTDP-glucose (R02328, EC 2.7.7.24). Catalysed by glucose-1-phosphate thymidylyltransferase: HCG48_16700.
2) dTDP-glucose => dTDP-4-oxo-6-deoxy-D-glucose. dTDP-glucose <=> dTDP-4-oxo-6-deoxy-D-glucose + H2O (R06513, EC 4.2.1.46). Catalysed by dTDP-glucose 4,6-dehydratase: rfbB (HCG48_05045).
3) dTDP-4-oxo-6-deoxy-D-glucose <=> dTDP-4-dehydro-beta-L-rhamnose (R06514, EC 5.1.3.13). Catalysed by dTDP-4-dehydrorhamnose 3,5-epimerase: rfbC (HCG48_16690).
4) dTDP-4-dehydro-beta-L-rhamnose => dTDP-L-rhamnose. dTDP-L-rhamnose + NADP+ <=> dTDP-4-dehydro-beta-L-rhamnose + NADPH + H+ (R02777, EC 1.1.1.133). Catalysed by dTDP-4-dehydrorhamnose reductase: HCG48_06620, rfbD (HCG48_16695).

Further reactions
D-Glucose 6-phosphate <=> 1D-myo-Inositol 3-phosphate (R07324, EC 5.5.1.4). Catalysed by myo-inositol-1-phosphate synthase: HCG48_24390.
1D-myo-Inositol 3-phosphate => myo-Inositol. 1D-myo-Inositol 3-phosphate + H2O <=> myo-Inositol + Orthophosphate (R01187, EC 3.1.3.25). Catalysed by myo-inositol-1(or 4)-monophosphatase: HCG48_10640, HCG48_23020.
D-Glucose => D-Glucose 6-phosphate. ATP + D-Glucose <=> ADP + D-Glucose 6-phosphate (R00299, EC 2.7.1.2). Catalysed by glucokinase: HCG48_19745; glucokinase: HCG48_04040.

This pathway is Streptomycin biosynthesis - Oxynema aestuarii.
KEGG pathway oxy00521
Class: Metabolism > Biosynthesis of other secondary metabolites

Streptomycin is an aminocyclitol-aminoglycoside antibiotic produced by Streptomyces griseus. Streptomycin consists of aminocyclitol (streptidine), 6-deoxyhexose (streptose), and N-methyl-L-glucosamine moieties, which are formed by independent biosynthetic pathways. All of the moieties are derived from D-glucose. The streptidine moiety is synthesized via myo-inositol, which is then oxidized at C-1 and transaminated to give scyllo-inosamine. After phosphorylation, the compound is transamidinated by arginine. The same procedure is repeated at the C-3 position. The streptose moiety is made from D-glucose via a dTDP-glucose pathway. The exact biosynthetic route for the N-methyl-L-glucosamine moiety is unknown, though the biosynthetic gene cluster have been proposed.

Modules complete in this genome
dTDP-L-Rha biosynthesis, Glc-1P => dTDP-L-Rha (M00793)
